Molybdopterin biosynthesis in Haloferax marinum

Class: Cofactor biosynthesis. Proteins placed by automatic annotation (unreviewed entries).

Member: GTP 3',8-cyclase (EC 4.1.99.22). Genes: moaA (GJR99_15355, A0A6A8GB30)
  GTP + AH2 + S-adenosyl-L-methionine = (8S)-3',8-cyclo-7,8-dihydroguanosine 5'-triphosphate + 5'-deoxyadenosine + L-methionine + A + H(+) [RHEA:49576]
Member: cyclic pyranopterin monophosphate synthase (EC 4.6.1.17). Genes: moaC (GJR99_02370, A0A6A8G4D2)
  (8S)-3',8-cyclo-7,8-dihydroguanosine 5'-triphosphate = cyclic pyranopterin phosphate + diphosphate [RHEA:49580]
Other members. Genes: GJR99_12660 (A0A6A8G816), GJR99_12655 (A0A6A8G8E2)
